Organism: Lotus japonicus
Source: PlantRegMap
Method: promoter motif matches that lie in conserved elements or pass the FunTFBS conservation filter

Targets with a functional binding site (FunTFBS) (63):
Lj1g3v1786110, Lj3g3v2737460, Lj4g3v2092570, Lj4g3v2290290, Lj0g3v0070009, Lj5g3v1696790, Lj4g3v0756970, Lj1g3v4037150, Lj1g3v1596910, Lj5g3v2099690, Lj4g3v2692420, Lj6g3v0527170, Lj0g3v0294979, Lj2g3v1968410, Lj2g3v2958550, Lj0g3v0072519, Lj2g3v1182690, Lj3g3v0681670, Lj0g3v0142729, Lj0g3v0010789, Lj2g3v3246840, Lj1g3v1441380, Lj6g3v1721600, Lj4g3v0462640, Lj4g3v0975500,
Lj1g3v3642040.2, Lj2g3v2958540, Lj5g3v1302270, Lj2g3v2877220, Lj2g3v1239960, Lj0g3v0098359, Lj2g3v0205800, Lj0g3v0294969, Lj1g3v1276950, Lj2g3v2974840, Lj1g3v1379740, Lj6g3v2017490, Lj6g3v1269750, Lj2g3v2197690, Lj0g3v0065359, Lj0g3v0250309, Lj6g3v1538090, Lj0g3v0346879, Lj0g3v0099539, Lj3g3v0461440, Lj3g3v0461420, Lj6g3v0925910, Lj1g3v1991610, Lj0g3v0303129, Lj0g3v0262299,
Lj1g3v1991480, Lj0g3v0171399, Lj2g3v1472930, Lj2g3v3084310, Lj4g3v1414220, Lj0g3v0320769, Lj1g3v4289080, Lj0g3v0303969, Lj0g3v0284249, Lj2g3v2661580, Lj0g3v0265879, Lj0g3v0048069, Lj1g3v0116650.2

Targets with a motif in a conserved element (365):
Lj0g3v0002899, Lj0g3v0003549, Lj0g3v0011399, Lj0g3v0015759, Lj0g3v0026859, Lj0g3v0036189, Lj0g3v0036199, Lj0g3v0051089, Lj0g3v0051109, Lj0g3v0051119, Lj0g3v0051129, Lj0g3v0051149, Lj0g3v0060289, Lj0g3v0062829, Lj0g3v0073829, Lj0g3v0105859, Lj0g3v0105869, Lj0g3v0109469, Lj0g3v0116949, Lj0g3v0129319, Lj0g3v0130729, Lj0g3v0139159, Lj0g3v0146999, Lj0g3v0169349, Lj0g3v0169359,
Lj0g3v0169369, Lj0g3v0169379, Lj0g3v0174579, Lj0g3v0174589, Lj0g3v0175079, Lj0g3v0189219, Lj0g3v0199919, Lj0g3v0199929, Lj0g3v0216129, Lj0g3v0236749, Lj0g3v0241119, Lj0g3v0242939, Lj0g3v0245539, Lj0g3v0249129, Lj0g3v0250299, Lj0g3v0250729, Lj0g3v0251229, Lj0g3v0258299, Lj0g3v0262629, Lj0g3v0266519, Lj0g3v0279829, Lj0g3v0288349, Lj0g3v0288819, Lj0g3v0288959, Lj0g3v0290299,
Lj0g3v0290909, Lj0g3v0291729, Lj0g3v0291739, Lj0g3v0292599, Lj0g3v0292949, Lj0g3v0293239, Lj0g3v0293589, Lj0g3v0294079, Lj0g3v0294479, Lj0g3v0294579, Lj0g3v0294819, Lj0g3v0294829, Lj0g3v0296249, Lj0g3v0296329, Lj0g3v0296809, Lj0g3v0296989, Lj0g3v0297119, Lj0g3v0297309, Lj0g3v0297359, Lj0g3v0297799, Lj0g3v0298309, Lj0g3v0299549, Lj0g3v0299609, Lj0g3v0300199, Lj0g3v0300649,
Lj0g3v0301379, Lj0g3v0301559, Lj0g3v0302259, Lj0g3v0303109, Lj0g3v0303149, Lj0g3v0303179, Lj0g3v0303439, Lj0g3v0303479, Lj0g3v0304209, Lj0g3v0304319, Lj0g3v0304769, Lj0g3v0304929, Lj0g3v0304989, Lj0g3v0305399, Lj0g3v0306119, Lj0g3v0306699, Lj0g3v0306919, Lj0g3v0307949, Lj0g3v0307989, Lj0g3v0308029, Lj0g3v0308699, Lj0g3v0308839, Lj0g3v0310319, Lj0g3v0310809, Lj0g3v0311229,
Lj0g3v0311399, Lj0g3v0311839, Lj0g3v0311869, Lj0g3v0311979, Lj0g3v0312489, Lj0g3v0312499, Lj0g3v0312979, Lj0g3v0313119, Lj0g3v0313649, Lj0g3v0315489, Lj0g3v0315779, Lj0g3v0316329, Lj0g3v0316379, Lj0g3v0316729, Lj0g3v0317659, Lj0g3v0318389, Lj0g3v0320629, Lj0g3v0320739, Lj0g3v0321079, Lj0g3v0321649, Lj0g3v0322299, Lj0g3v0322659, Lj0g3v0323379, Lj0g3v0324209, Lj0g3v0324279,
Lj0g3v0324329, Lj0g3v0324479, Lj0g3v0324539, Lj0g3v0324739, Lj0g3v0324869, Lj0g3v0324969, Lj0g3v0325029, Lj0g3v0325049, Lj0g3v0325219, Lj0g3v0325229, Lj0g3v0325519, Lj0g3v0325959, Lj0g3v0326349, Lj0g3v0326469, Lj0g3v0326919, Lj0g3v0327319, Lj0g3v0327589, Lj0g3v0328089, Lj0g3v0328209, Lj0g3v0328499, Lj0g3v0329219, Lj0g3v0330039, Lj0g3v0332169, Lj0g3v0332409, Lj0g3v0332559,
Lj0g3v0332849, Lj0g3v0332899, Lj0g3v0333349, Lj0g3v0335119, Lj0g3v0335379, Lj0g3v0335509, Lj0g3v0335569, Lj0g3v0336169, Lj0g3v0338529, Lj0g3v0339229, Lj0g3v0339249, Lj0g3v0339809, Lj0g3v0340829, Lj0g3v0340899, Lj0g3v0341049.3, Lj0g3v0341139, Lj0g3v0341489, Lj0g3v0341499, Lj0g3v0341599, Lj0g3v0341709, Lj0g3v0341999, Lj0g3v0342009, Lj0g3v0342239, Lj0g3v0342299, Lj0g3v0343759,
Lj0g3v0344069, Lj0g3v0345469, Lj0g3v0345739, Lj0g3v0345749, Lj0g3v0346709, Lj0g3v0346719, Lj0g3v0347519, Lj0g3v0347659, Lj0g3v0347829, Lj0g3v0347839, Lj0g3v0349369, Lj0g3v0349629, Lj0g3v0349739, Lj0g3v0349799, Lj0g3v0350889, Lj0g3v0350899, Lj0g3v0351029, Lj0g3v0351789, Lj0g3v0352459, Lj0g3v0354439, Lj0g3v0356029, Lj0g3v0357789, Lj0g3v0358499, Lj0g3v0358529, Lj0g3v0359169,
Lj0g3v0359339, Lj0g3v0360689, Lj0g3v0361189, Lj0g3v0361489, Lj0g3v0364309, Lj0g3v0364399, Lj1g3v0112650, Lj1g3v0116510, Lj1g3v0116530, Lj1g3v0116560, Lj1g3v0128920, Lj1g3v0128970, Lj1g3v0129860, Lj1g3v0129870, Lj1g3v0129940, Lj1g3v0129960, Lj1g3v0129990, Lj1g3v0261660, Lj1g3v0261670, Lj1g3v0261680, Lj1g3v0261690, Lj1g3v0318240, Lj1g3v0984370, Lj1g3v1137240, Lj1g3v1147290,
Lj1g3v1207870, Lj1g3v1220260, Lj1g3v1465210, Lj1g3v1784210, Lj1g3v1788350, Lj1g3v1798630, Lj1g3v2139400, Lj1g3v2139430, Lj1g3v2139440, Lj1g3v2143310, Lj1g3v2184170, Lj1g3v2373490, Lj1g3v2375860, Lj1g3v2610280, Lj1g3v2636120, Lj1g3v2806670, Lj1g3v3716740, Lj1g3v3870640, Lj1g3v3976120, Lj1g3v4107170, Lj1g3v4139590, Lj1g3v4590760, Lj1g3v4590850.2, Lj1g3v4690470, Lj1g3v4752760,
Lj1g3v4834060, Lj1g3v4835170, Lj1g3v5034920, Lj1g3v5034940, Lj2g3v0192010, Lj2g3v0919420, Lj2g3v1069340, Lj2g3v1255060, Lj2g3v1292120, Lj2g3v1389100, Lj2g3v1498210, Lj2g3v1988720, Lj2g3v2085500, Lj2g3v2125220, Lj2g3v2125250, Lj2g3v2125270, Lj2g3v2125290, Lj2g3v2125300, Lj2g3v2125320, Lj2g3v2125340, Lj2g3v2125730, Lj2g3v2125740, Lj2g3v2125760, Lj2g3v2125770, Lj2g3v2125790,
Lj2g3v2221850, Lj2g3v2304820, Lj2g3v2659370, Lj2g3v3022930, Lj2g3v3224520, Lj2g3v3303510, Lj2g3v3337730, Lj2g3v3339740, Lj3g3v0290460, Lj3g3v0428470, Lj3g3v0428540, Lj3g3v0681310, Lj3g3v0681350, Lj3g3v0948530, Lj3g3v1148100, Lj3g3v1309570, Lj3g3v1378220, Lj3g3v1451440, Lj3g3v1953520, Lj3g3v2309910, Lj3g3v2517860, Lj3g3v2666460, Lj3g3v2888460, Lj3g3v2960710, Lj3g3v2995720,
Lj3g3v3107590, Lj3g3v3107600, Lj3g3v3271550, Lj3g3v3599400, Lj4g3v0217760, Lj4g3v0281150, Lj4g3v0386180, Lj4g3v0654460, Lj4g3v0975490, Lj4g3v0986760, Lj4g3v1332650, Lj4g3v1332660, Lj4g3v1332670, Lj4g3v1332680, Lj4g3v1388650, Lj4g3v1635350, Lj4g3v1635360, Lj4g3v1635370, Lj4g3v1736220, Lj4g3v2172990, Lj4g3v2227820, Lj4g3v2227880, Lj4g3v2227920, Lj4g3v2263870, Lj4g3v2288080,
Lj4g3v2298190, Lj4g3v2400810, Lj4g3v2604070, Lj4g3v2823330, Lj4g3v3099250, Lj4g3v3113910, Lj5g3v0108140, Lj5g3v0412360, Lj5g3v0469100, Lj5g3v0609920, Lj5g3v0656990, Lj5g3v0659760, Lj5g3v0842420, Lj5g3v0878340, Lj5g3v1275060, Lj5g3v1275070, Lj5g3v1483520, Lj5g3v1811610, Lj5g3v1853130, Lj5g3v2029580, Lj5g3v2045520, Lj6g3v0409430, Lj6g3v0527260, Lj6g3v0896580, Lj6g3v0898680,
Lj6g3v0920250, Lj6g3v1269730, Lj6g3v1879930, Lj6g3v2006250, Lj6g3v2218260, Lj6g3v2218740, Ljchlorog3v0013050, Ljchlorog3v0013070, Ljchlorog3v0013090, Ljchlorog3v0013100, Ljchlorog3v0013110, Ljchlorog3v0013550, Ljchlorog3v0013570, Ljchlorog3v0013580, Ljchlorog3v0013600

Regulon: Lj1g3v3751720 targets
